# Protein modification > targeting peptide maturation > mitochondrion > MPP mitochondrial signal peptidase heterodimer

Organism: Zostera marina
Source: MapMan bin assignment (PLAZA 5.0)

Protein modification > targeting peptide maturation > mitochondrion > MPP mitochondrial signal peptidase heterodimer > subunit alpha (2):
- Zosma06g11430
- Zosma01g22840

Protein modification > targeting peptide maturation > mitochondrion > MPP mitochondrial signal peptidase heterodimer > subunit beta (2):
Zosma06g10060 Zosma01g01990

Identifier: 18.11.2.2
Parent bin: Protein modification > targeting peptide maturation > mitochondrion
Child terms with annotated genes: Protein modification > targeting peptide maturation > mitochondrion > MPP mitochondrial signal peptidase heterodimer > subunit alpha (2); Protein modification > targeting peptide maturation > mitochondrion > MPP mitochondrial signal peptidase heterodimer > subunit beta (2)
